Pathway: Ether lipid metabolism - Glossina fuscipes (tsetse fly)
KEGG pathway gfs00565
Organism: Glossina fuscipes (tsetse fly) (Eukaryotes > Animals > Insects > Diptera)
Derived from the reference map by orthology, which does not show that the pathway is active here.
Class: Metabolism > Lipid metabolism

## Reactions
  1-(1-Alkenyl)-sn-glycero-3-phosphocholine => sn-Glycero-3-phosphocholine. 1-(1-Alkenyl)-sn-glycero-3-phosphocholine + H2O <=> Aldehyde + sn-Glycero-3-phosphocholine (R02745, EC 3.3.2.2). Catalysed by alkenylglycerophosphocholine hydrolase: 119635191.
  sn-Glycero-3-phosphoethanolamine => 1-(1-Alkenyl)-sn-glycero-3-phosphoethanolamine. 1-(1-Alkenyl)-sn-glycero-3-phosphoethanolamine + H2O <=> Aldehyde + sn-Glycero-3-phosphoethanolamine (R03415, EC 3.3.2.2). Catalysed by alkenylglycerophosphocholine hydrolase: 119635191.
  O-1-Alk-1-enyl-2-acyl-sn-glycero-3-phosphoethanolamine => 1-(1-Alkenyl)-sn-glycero-3-phosphoethanolamine. O-1-Alk-1-enyl-2-acyl-sn-glycero-3-phosphoethanolamine + H2O <=> 1-(1-Alkenyl)-sn-glycero-3-phosphoethanolamine + Carboxylate (R07379, EC 3.1.1.4). Catalysed by secretory phospholipase A2: GXIVsPLA2 (119631530), 119633680, 119641716, GIIIspla2 (119644540); calcium-independent phospholipase A2: iPLA2-VIA (119631277).
  O-1-Alk-1-enyl-2-acyl-sn-glycero-3-phosphoethanolamine <=> 1-Alkenyl-2-acylglycerol. O-1-Alk-1-enyl-2-acyl-sn-glycero-3-phosphoethanolamine + CMP <=> 1-Alkenyl-2-acylglycerol + CDP-ethanolamine (R07384, EC 2.7.8.1). Catalysed by ethanolaminephosphotransferase: 119634071, bbc (119636799), 119637865, 119641096.
  O-1-Alk-1-enyl-2-acyl-sn-glycero-3-phosphoethanolamine => 2-Acyl-1-(1-alkenyl)-sn-glycero-3-phosphate. O-1-Alk-1-enyl-2-acyl-sn-glycero-3-phosphoethanolamine + H2O <=> 2-Acyl-1-(1-alkenyl)-sn-glycero-3-phosphate + Ethanolamine (R07385, EC 3.1.4.4). Catalysed by phospholipase D3/4: 119639070, 119643201.
  2-Acetyl-1-alkyl-sn-glycero-3-phosphocholine => 1-Organyl-2-lyso-sn-glycero-3-phosphocholine. 2-Acetyl-1-alkyl-sn-glycero-3-phosphocholine + H2O <=> 1-Organyl-2-lyso-sn-glycero-3-phosphocholine + Acetate (R04452, EC 3.1.1.47). Catalysed by platelet-activating factor acetylhydrolase IB subunit alpha: Lis-1 (119638303); platelet-activating factor acetylhydrolase IB subunit beta/gamma: Paf-AHalpha (119631877).
  1-Organyl-2-lyso-sn-glycero-3-phosphocholine => 2-Acetyl-1-alkyl-sn-glycero-3-phosphocholine. Acetyl-CoA + 1-Organyl-2-lyso-sn-glycero-3-phosphocholine <=> CoA + 2-Acetyl-1-alkyl-sn-glycero-3-phosphocholine (R03437, EC 2.3.1.67). Catalysed by lysophosphatidylcholine acyltransferase / lyso-PAF acetyltransferase: LPCAT (119637328).
  1-Organyl-2-lyso-sn-glycero-3-phosphocholine => 1-Radyl-2-acyl-sn-glycero-3-phosphocholine. Acyl-CoA + 1-Organyl-2-lyso-sn-glycero-3-phosphocholine <=> CoA + 1-Radyl-2-acyl-sn-glycero-3-phosphocholine (R03438, EC 2.3.1.23). Catalysed by lysophosphatidylcholine acyltransferase / lyso-PAF acetyltransferase: LPCAT.
  1-Radyl-2-acyl-sn-glycero-3-phosphocholine => 1-Organyl-2-lyso-sn-glycero-3-phosphocholine. 1-Radyl-2-acyl-sn-glycero-3-phosphocholine + H2O <=> 1-Organyl-2-lyso-sn-glycero-3-phosphocholine + Carboxylate (R07387, EC 3.1.1.4). Catalysed by secretory phospholipase A2: GXIVsPLA2, 119633680, 119641716, GIIIspla2; calcium-independent phospholipase A2: iPLA2-VIA.
  2-Acyl-1-alkyl-sn-glycero-3-phosphate => 1-Alkyl-2-acylglycerol. 2-Acyl-1-alkyl-sn-glycero-3-phosphate + H2O <=> 1-Alkyl-2-acylglycerol + Orthophosphate (R04162, EC 3.1.3.4). Catalysed by phospholipid phosphatase: 119638631, 119638650, 119645091, 119645093, 119645094, 119645095, 119645096.
  1-Alkyl-2-acylglycerol => 1-Alkyl-2-acylglycerophosphoethanolamine. CDP-ethanolamine + 1-Alkyl-2-acylglycerol <=> CMP + 1-Alkyl-2-acylglycerophosphoethanolamine (R06364, EC 2.7.8.1). Catalysed by ethanolaminephosphotransferase: 119634071, bbc, 119637865, 119641096.
  1-Alkyl-2-acylglycerophosphoethanolamine => O-1-Alk-1-enyl-2-acyl-sn-glycero-3-phosphoethanolamine. 1-Alkyl-2-acylglycerophosphoethanolamine + 2 Ferrocytochrome b5 + Oxygen + 2 H+ <=> O-1-Alk-1-enyl-2-acyl-sn-glycero-3-phosphoethanolamine + 2 Ferricytochrome b5 + 2 H2O (R04571, EC 1.14.19.77). Catalysed by plasmanylethanolamine desaturase: Kua (119640379).
  Acylglycerone phosphate => O-Alkylglycerone phosphate. Acylglycerone phosphate + Long-chain alcohol <=> O-Alkylglycerone phosphate + Long-chain acid anion (R04311, EC 2.5.1.26). Catalysed by alkyldihydroxyacetonephosphate synthase: Agps (119636633).

## Compounds on the reference map, across all species
sn-Glycero-3-phosphocholine; Plasmenylcholine; sn-Glycero-3-phosphoethanolamine; 2-Acetyl-1-alkyl-sn-glycero-3-phosphate; 1-Alkyl-sn-glycerol; 1-Alkyl-2-acylglycerol; Acylglycerone phosphate; 1-Alkenyl-2-acylglycerol; O-Alkylglycerone phosphate; 1-Alkyl-2-acetyl-sn-glycerol; 1-Alkyl-sn-glycero-3-phosphate; 1-Organyl-2-lyso-sn-glycero-3-phosphocholine; 1-O-Alkyl-2-acetyl-3-acyl-sn-glycerol; 1-Alkyl-2-acylglycerophosphoethanolamine; 1-(1-Alkenyl)-sn-glycero-3-phosphocholine; 2-Acetyl-1-alkyl-sn-glycero-3-phosphocholine; 1-(1-Alkenyl)-sn-glycero-3-phosphoethanolamine; O-1-Alk-1-enyl-2-acyl-sn-glycero-3-phosphoethanolamine; 1-Radyl-2-acyl-sn-glycero-3-phosphocholine; 2-Acyl-1-alkyl-sn-glycero-3-phosphate; 1-(1-Alkenyl)-sn-glycerol; 1-(1-Alkenyl)-sn-glycero-3-phosphate; 2-Acyl-1-(1-alkenyl)-sn-glycero-3-phosphate; Seminolipid; Galactosyl-1-alkyl-2-acylglycerol

## Related pathways
  Glycerophospholipid metabolism
